# Aminobenzoate degradation - Aminobacterium sp. MB27-C1
KEGG pathway amiz00627
Organism: Aminobacterium sp. MB27-C1 (Prokaryotes > Bacteria > Synergistota > Aminobacterium)
Genes are placed on KEGG's reference pathway by orthology. The organism may not use every step.
Class: Metabolism > Xenobiotics biodegradation and metabolism

## Reactions
Phenolic phosphate => 4-Hydroxybenzoate. Phenolic phosphate + CO2 + H2O <=> 4-Hydroxybenzoate + Orthophosphate (R05603, EC 4.1.1.123). Catalysed by phenyl-phosphate phosphatase/carboxylase subunit delta: RBH88_02330.
Benzonitrile => Benzoate. Benzonitrile + 2 H2O <=> Benzoate + Ammonia (R05591, EC 3.5.5.1). Catalysed by nitrilase: RBH88_07375.
Benzamide => Benzoate. Benzamide + H2O <=> Benzoate + Ammonia (R05590, EC 3.5.1.4). Catalysed by amidase: RBH88_00980.
3-Hydroxy-5-oxohexanoate => 3-Hydroxy-5-oxohexanoyl-CoA. 3-Hydroxy-5-oxohexanoate + Acetyl-CoA <=> 3-Hydroxy-5-oxohexanoyl-CoA + Acetate (R07832, EC 2.8.3.8). Catalysed by acetate CoA/acetoacetate CoA-transferase alpha subunit: RBH88_04230; acetate CoA/acetoacetate CoA-transferase beta subunit: RBH88_04235.
